Acetyl-CoA biosynthesis in Microbacterium mitrae

Class: Metabolic intermediate biosynthesis. Proteins placed by automatic annotation (unreviewed entries).

Sub-pathway: acetyl-CoA from acetate
Step 1 of 2: acetate kinase (EC 2.7.2.1). Genes: ackA (FVP60_12195, A0A5C8HM82)
  acetate + ATP = acetyl phosphate + ADP [RHEA:11352]
Step 2 of 2: phosphate acetyltransferase (EC 2.3.1.8). Genes: FVP60_12190 (A0A5C8HMX2)
  acetyl-CoA + phosphate = acetyl phosphate + CoA [RHEA:19521]
